One subsystem of EMBL GEMs Agrobacterium albertimagni AOL15, a genome-scale metabolic model of Agrobacterium albertimagni AOL15: 100 reactions and 42 genes.
The model file names no subsystems; reactions are grouped by the subsystem or pathway that their identifiers have in BiGG, VMH, KEGG or MetaCyc, so a group may be only a fragment of its pathway.

- Acetoacetyl-ACP + H+ + Nicotinamide adenine dinucleotide phosphate - reduced <=> (3R)-3-Hydroxyacyl-[acyl-carrier protein] + Nicotinamide adenine dinucleotide phosphate in the cytosol. 3-oxoacyl-[acyl-carrier-protein] reductase (n-C4:0) (EC 1.1.1.100), encoded by WP_006724406.1 or WP_006726400.1 or WP_006727437.1 or WP_006727832.1 or WP_006728499.1.
- (3R)-3-Hydroxyacyl-[acyl-carrier protein] => But-2-enoyl-[acyl-carrier protein] + H2O in the cytosol. 3-hydroxyacyl-[acyl-carrier-protein] dehydratase (n-C4:0) (EC 4.2.1.58), encoded by WP_006725266.1 or WP_006726178.1 or WP_006728455.1.
- But-2-enoyl-[acyl-carrier protein] + H+ + Nicotinamide adenine dinucleotide - reduced => Butyryl-ACP (n-C4:0ACP) + Nicotinamide adenine dinucleotide in the cytosol. Enoyl-[acyl-carrier-protein] reductase (NADH) (n-C4:0) (EC 2.3.1.-), no gene assigned.
- Butyryl-ACP (n-C4:0ACP) + H+ + Malonyl-[acyl-carrier protein] => 3-Oxohexanoyl-[acyl-carrier protein] + Acyl carrier protein + CO2 in the cytosol. 3-oxoacyl-[acyl-carrier-protein] synthase (n-C6:0) (EC 2.3.1.86), encoded by WP_006725265.1 or WP_006727439.1 or WP_006727521.1.
- 3-Oxohexanoyl-[acyl-carrier protein] + H+ + Nicotinamide adenine dinucleotide phosphate - reduced <=> (R)-3-Hydroxyhexanoyl-[acyl-carrier protein] + Nicotinamide adenine dinucleotide phosphate in the cytosol. 3-oxoacyl-[acyl-carrier-protein] reductase (n-C6:0) (EC 2.3.1.86), encoded by WP_006724406.1 or WP_006726400.1 or WP_006727437.1 or WP_006727832.1 or WP_006728499.1.
- (R)-3-Hydroxyhexanoyl-[acyl-carrier protein] => H2O + Trans-Hex-2-enoyl-[acyl-carrier protein] in the cytosol. 3-hydroxyacyl-[acyl-carrier-protein] dehydratase (n-C6:0) (EC 4.2.1.59), encoded by WP_006725266.1 or WP_006726178.1 or WP_006728455.1.
- H+ + Nicotinamide adenine dinucleotide - reduced + Trans-Hex-2-enoyl-[acyl-carrier protein] => Hexanoyl-ACP (n-C6:0ACP) + Nicotinamide adenine dinucleotide in the cytosol. Enoyl-[acyl-carrier-protein] reductase (NADH) (n-C6:0) (EC 2.3.1.-), no gene assigned.
- H+ + Hexanoyl-ACP (n-C6:0ACP) + Malonyl-[acyl-carrier protein] => 3-Oxooctanoyl-[acyl-carrier protein] + Acyl carrier protein + CO2 in the cytosol. 3-oxoacyl-[acyl-carrier-protein] synthase (n-C8:0) (EC 2.3.1.86), encoded by WP_006725265.1 or WP_006727439.1 or WP_006727521.1.
- 3-Oxooctanoyl-[acyl-carrier protein] + H+ + Nicotinamide adenine dinucleotide phosphate - reduced <=> (R)-3-Hydroxyoctanoyl-[acyl-carrier protein] + Nicotinamide adenine dinucleotide phosphate in the cytosol. 3-oxoacyl-[acyl-carrier-protein] reductase (n-C8:0) (EC 2.3.1.86), encoded by WP_006724406.1 or WP_006726400.1 or WP_006727437.1 or WP_006727832.1 or WP_006728499.1.
- (R)-3-Hydroxyoctanoyl-[acyl-carrier protein] => H2O + Trans-Oct-2-enoyl-[acyl-carrier protein] in the cytosol. 3-hydroxyacyl-[acyl-carrier-protein] dehydratase (n-C8:0) (EC 4.2.1.59), encoded by WP_006725266.1 or WP_006726178.1 or WP_006728455.1.
- H+ + Nicotinamide adenine dinucleotide - reduced + Trans-Oct-2-enoyl-[acyl-carrier protein] => Nicotinamide adenine dinucleotide + Octanoyl-ACP (n-C8:0ACP) in the cytosol. Enoyl-[acyl-carrier-protein] reductase (NADH) (n-C8:0) (EC 2.3.1.-), no gene assigned.
- H+ + Malonyl-[acyl-carrier protein] + Octanoyl-ACP (n-C8:0ACP) => 3-Oxodecanoyl-[acyl-carrier protein] + Acyl carrier protein + CO2 in the cytosol. 3-oxoacyl-[acyl-carrier-protein] synthase (n-C10:0) (EC 2.3.1.86), encoded by WP_006725265.1 or WP_006727439.1 or WP_006727521.1.
- 3-Oxodecanoyl-[acyl-carrier protein] + H+ + Nicotinamide adenine dinucleotide phosphate - reduced <=> (R)-3-Hydroxydecanoyl-[acyl-carrier protein] + Nicotinamide adenine dinucleotide phosphate in the cytosol. 3-oxoacyl-[acyl-carrier-protein] reductase (n-C10:0) (EC 2.3.1.86), encoded by WP_006724406.1 or WP_006726400.1 or WP_006727437.1 or WP_006727832.1 or WP_006728499.1.
- (R)-3-Hydroxydecanoyl-[acyl-carrier protein] => H2O + Trans-Dec-2-enoyl-[acyl-carrier protein] in the cytosol. 3-hydroxyacyl-[acyl-carrier-protein] dehydratase (n-C10:0) (EC 4.2.1.59), encoded by WP_006725266.1 or WP_006726178.1 or WP_006728455.1.
- Trans-Dec-2-enoyl-[acyl-carrier protein] <=> Cis-dec-3-enoyl-[acyl-carrier protein] (n-C10:1) in the cytosol. Trans-2-decenoyl-ACP isomerase, encoded by WP_006725266.1 or WP_006728455.1.
- Cis-dec-3-enoyl-[acyl-carrier protein] (n-C10:1) + H+ + Malonyl-[acyl-carrier protein] => 3-oxo-cis-dodec-5-enoyl-[acyl-carrier protein] + Acyl carrier protein + CO2 in the cytosol. 3-oxoacyl-[acyl-carrier-protein] synthase (n-C12:1) (EC 2.3.1.41), encoded by WP_006725265.1 or WP_006727439.1 or WP_006727521.1.
- 3-oxo-cis-dodec-5-enoyl-[acyl-carrier protein] + H+ + Nicotinamide adenine dinucleotide phosphate - reduced => (R)-3-hydroxy-cis-dodec-5-enoyl-[acyl-carrier protein] + Nicotinamide adenine dinucleotide phosphate in the cytosol. 3-oxoacyl-[acyl-carrier-protein] reductase (n-C12:1) (EC 1.1.1.100), encoded by WP_006724406.1 or WP_006726400.1 or WP_006727437.1 or WP_006727832.1 or WP_006728499.1.
- (R)-3-hydroxy-cis-dodec-5-enoyl-[acyl-carrier protein] => H2O + Trans-3-cis-5-dodecenoyl-[acyl-carrier protein] in the cytosol. 3-hydroxyacyl-[acyl-carrier-protein] dehydratase (n-C12:1) (EC 4.2.1.61), encoded by WP_006725266.1 or WP_006726178.1 or WP_006728455.1.
- H+ + Nicotinamide adenine dinucleotide - reduced + Trans-3-cis-5-dodecenoyl-[acyl-carrier protein] => Cis-dodec-5-enoyl-[acyl-carrier protein] (n-C12:1) + Nicotinamide adenine dinucleotide in the cytosol. Enoyl-[acyl-carrier-protein] reductase (NADH) (n-C12:1) (EC 1.3.1.9), no gene assigned.
- Cis-dodec-5-enoyl-[acyl-carrier protein] (n-C12:1) + H+ + Malonyl-[acyl-carrier protein] => 3-oxo-cis-myristol-7-eoyl-[acyl-carrier protein] + Acyl carrier protein + CO2 in the cytosol. 3-oxoacyl-[acyl-carrier-protein] synthase (n-C14:1) (EC 2.3.1.41), encoded by WP_006725265.1 or WP_006727439.1 or WP_006727521.1.
- 3-oxo-cis-myristol-7-eoyl-[acyl-carrier protein] + H+ + Nicotinamide adenine dinucleotide phosphate - reduced => (R)-3-hydroxy-cis-myristol-7-eoyl-[acyl-carrier protein] + Nicotinamide adenine dinucleotide phosphate in the cytosol. 3-oxoacyl-[acyl-carrier-protein] reductase (n-C14:1) (EC 1.1.1.100), encoded by WP_006724406.1 or WP_006726400.1 or WP_006727437.1 or WP_006727832.1 or WP_006728499.1.
- (R)-3-hydroxy-cis-myristol-7-eoyl-[acyl-carrier protein] => H2O + Trans-3-cis-7-myristoleoyl-[acyl-carrier protein] in the cytosol. 3-hydroxyacyl-[acyl-carrier-protein] dehydratase (n-C14:1) (EC 4.2.1.61), encoded by WP_006725266.1 or WP_006726178.1 or WP_006728455.1.
- H+ + Nicotinamide adenine dinucleotide - reduced + Trans-3-cis-7-myristoleoyl-[acyl-carrier protein] => Nicotinamide adenine dinucleotide + Cis-tetradec-7-enoyl-[acyl-carrier protein] (n-C14:1) in the cytosol. Enoyl-[acyl-carrier-protein] reductase (NADH) (n-C14:1) (EC 1.3.1.9), no gene assigned.
- H+ + Malonyl-[acyl-carrier protein] + Cis-tetradec-7-enoyl-[acyl-carrier protein] (n-C14:1) => 3-oxo-cis-palm-9-eoyl-[acyl-carrier protein] + Acyl carrier protein + CO2 in the cytosol. 3-oxoacyl-[acyl-carrier-protein] synthase (n-C16:1) (EC 2.3.1.41), encoded by WP_006725265.1 or WP_006727439.1 or WP_006727521.1.
- 3-oxo-cis-palm-9-eoyl-[acyl-carrier protein] + H+ + Nicotinamide adenine dinucleotide phosphate - reduced => (R)-3-hydroxy-cis-palm-9-eoyl-[acyl-carrier protein] + Nicotinamide adenine dinucleotide phosphate in the cytosol. 3-oxoacyl-[acyl-carrier-protein] reductase (n-C16:1) (EC 1.1.1.100), encoded by WP_006724406.1 or WP_006726400.1 or WP_006727437.1 or WP_006727832.1 or WP_006728499.1.
- (R)-3-hydroxy-cis-palm-9-eoyl-[acyl-carrier protein] => H2O + Trans-3-cis-9-palmitoleoyl-[acyl-carrier protein] in the cytosol. 3-hydroxyacyl-[acyl-carrier-protein] dehydratase (n-C16:1) (EC 4.2.1.61), encoded by WP_006725266.1 or WP_006726178.1 or WP_006728455.1.
- H+ + Nicotinamide adenine dinucleotide - reduced + Trans-3-cis-9-palmitoleoyl-[acyl-carrier protein] => Cis-hexadec-9-enoyl-[acyl-carrier protein] (n-C16:1) + Nicotinamide adenine dinucleotide in the cytosol. Enoyl-[acyl-carrier-protein] reductase (NADH) (n-C16:1) (EC 1.3.1.9), no gene assigned.
- H+ + Cis-hexadec-9-enoyl-[acyl-carrier protein] (n-C16:1) + Malonyl-[acyl-carrier protein] => 3-oxo-cis-vacc-11-enoyl-[acyl-carrier protein] + Acyl carrier protein + CO2 in the cytosol. 3-oxoacyl-[acyl-carrier-protein] synthase (n-C18:1) (EC 2.3.1.179), encoded by WP_006725265.1 or WP_006727439.1 or WP_006727521.1.
- 3-oxo-cis-vacc-11-enoyl-[acyl-carrier protein] + H+ + Nicotinamide adenine dinucleotide phosphate - reduced => (R)-3-hydroxy-cis-vacc-11-enoyl-[acyl-carrier protein] + Nicotinamide adenine dinucleotide phosphate in the cytosol. 3-oxoacyl-[acyl-carrier-protein] reductase (n-C18:1) (EC 1.1.1.100), encoded by WP_006724406.1 or WP_006726400.1 or WP_006727437.1 or WP_006727832.1 or WP_006728499.1.
- (R)-3-hydroxy-cis-vacc-11-enoyl-[acyl-carrier protein] => H2O + Trans-3-cis-11-vacceoyl-[acyl-carrier protein] in the cytosol. 3-hydroxyacyl-[acyl-carrier-protein] dehydratase (n-C18:1) (EC 4.2.1.61), encoded by WP_006725266.1 or WP_006726178.1 or WP_006728455.1.
- H+ + Nicotinamide adenine dinucleotide - reduced + Trans-3-cis-11-vacceoyl-[acyl-carrier protein] => Nicotinamide adenine dinucleotide + Cis-octadec-11-enoyl-[acyl-carrier protein] (n-C18:1) in the cytosol. Enoyl-[acyl-carrier-protein] reductase (NADH) (n-C18:1) (EC 1.3.1.9), no gene assigned.
- Acyl carrier protein + ATP + Tetradecenoate (n-C14:1) => AMP + Diphosphate + Cis-tetradec-7-enoyl-[acyl-carrier protein] (n-C14:1) in the cytosol. Acyl-[acyl-carrier-protein] synthetase  (n-C14:1) (EC 6.2.1.20), no gene assigned.
- Acyl carrier protein + ATP + Hexadecenoate (n-C16:1) => AMP + Cis-hexadec-9-enoyl-[acyl-carrier protein] (n-C16:1) + Diphosphate in the cytosol. Acyl-[acyl-carrier-protein] synthetase  (n-C16:1), no gene assigned.
- Acyl carrier protein + ATP + Octadecanoate (n-C18:0) => AMP + Octadecanoyl-ACP (n-C18:0ACP) + Diphosphate in the cytosol. Acyl-[acyl-carrier-protein] synthetase  (n-C18:0) (EC 6.2.1.20), no gene assigned.
- Acyl carrier protein + ATP + Dodecanoate (n-C12:0) => AMP + Dodecanoyl-ACP (n-C12:0ACP) + Diphosphate in the cytosol. Acyl-[acyl-carrier-protein] synthetase  (n-C12:0) (EC 6.2.1.), no gene assigned.
- Dodecanoyl-ACP (n-C12:0ACP) + H+ + Malonyl-[acyl-carrier protein] => 3-Oxotetradecanoyl-[acyl-carrier protein] + Acyl carrier protein + CO2 in the cytosol. 3-oxoacyl-[acyl-carrier-protein] synthase (n-C14:0) (EC 2.3.1.86), encoded by WP_006725265.1 or WP_006727439.1 or WP_006727521.1.
- 3-Oxotetradecanoyl-[acyl-carrier protein] + H+ + Nicotinamide adenine dinucleotide phosphate - reduced <=> (R)-3-Hydroxytetradecanoyl-[acyl-carrier protein] + Nicotinamide adenine dinucleotide phosphate in the cytosol. 3-oxoacyl-[acyl-carrier-protein] reductase (n-C14:0) (EC 2.3.1.86), encoded by WP_006724406.1 or WP_006726400.1 or WP_006727437.1 or WP_006727832.1 or WP_006728499.1.
- (R)-3-Hydroxytetradecanoyl-[acyl-carrier protein] => H2O + Trans-Tetradec-2-enoyl-[acyl-carrier protein] in the cytosol. 3-hydroxyacyl-[acyl-carrier-protein] dehydratase (n-C14:0) (EC 4.2.1.59), encoded by WP_006725266.1 or WP_006726178.1 or WP_006728455.1.
- H+ + Nicotinamide adenine dinucleotide - reduced + Trans-Tetradec-2-enoyl-[acyl-carrier protein] => Myristoyl-ACP (n-C14:0ACP) + Nicotinamide adenine dinucleotide in the cytosol. Enoyl-[acyl-carrier-protein] reductase (NADH) (n-C14:0) (EC 2.3.1.-), no gene assigned.
- H+ + Malonyl-[acyl-carrier protein] + Myristoyl-ACP (n-C14:0ACP) => 3-Oxohexadecanoyl-[acyl-carrier protein] + Acyl carrier protein + CO2 in the cytosol. 3-oxoacyl-[acyl-carrier-protein] synthase (n-C16:0) (EC 2.3.1.86), encoded by WP_006725265.1 or WP_006727439.1 or WP_006727521.1.
- 3-Oxohexadecanoyl-[acyl-carrier protein] + H+ + Nicotinamide adenine dinucleotide phosphate - reduced <=> R-3-hydroxypalmitoyl-[acyl-carrier protein] + Nicotinamide adenine dinucleotide phosphate in the cytosol. 3-oxoacyl-[acyl-carrier-protein] reductase (n-C16:0) (EC 2.3.1.86), encoded by WP_006724406.1 or WP_006726400.1 or WP_006727437.1 or WP_006727832.1 or WP_006728499.1.
- R-3-hydroxypalmitoyl-[acyl-carrier protein] => H2O + Trans-Hexadec-2-enoyl-[acyl-carrier protein] in the cytosol. 3-hydroxyacyl-[acyl-carrier-protein] dehydratase (n-C16:0) (EC 4.2.1.59), encoded by WP_006725266.1 or WP_006726178.1 or WP_006728455.1.
- H+ + Nicotinamide adenine dinucleotide - reduced + Trans-Hexadec-2-enoyl-[acyl-carrier protein] => Nicotinamide adenine dinucleotide + Palmitoyl-ACP (n-C16:0ACP) in the cytosol. Enoyl-[acyl-carrier-protein] reductase (NADH) (n-C16:0) (EC 1.3.1.9), no gene assigned.
- H+ + Malonyl-[acyl-carrier protein] + Palmitoyl-ACP (n-C16:0ACP) => 3-Oxooctadecanoyl-[acyl-carrier protein] + Acyl carrier protein + CO2 in the cytosol. 3-oxoacyl-[acyl-carrier-protein] synthase (n-C18:0) (EC 2.3.1.41), encoded by WP_006725265.1 or WP_006727439.1 or WP_006727521.1.
- 3-Oxooctadecanoyl-[acyl-carrier protein] + H+ + Nicotinamide adenine dinucleotide phosphate - reduced <=> (R)-3-Hydroxyoctadecanoyl-[acyl-carrier protein] + Nicotinamide adenine dinucleotide phosphate in the cytosol. 3-oxoacyl-[acyl-carrier-protein] reductase (n-C18:0) (EC 1.1.1.100), encoded by WP_006724406.1 or WP_006726400.1 or WP_006727437.1 or WP_006727832.1 or WP_006728499.1.
- (R)-3-Hydroxyoctadecanoyl-[acyl-carrier protein] => H2O + Trans-octadec-2-enoyl-[acyl-carrier protein] in the cytosol. 3-hydroxyacyl-[acyl-carrier-protein] dehydratase (n-C18:0) (EC 4.2.1.61), encoded by WP_006725266.1 or WP_006726178.1 or WP_006728455.1.
- H+ + Nicotinamide adenine dinucleotide - reduced + Trans-octadec-2-enoyl-[acyl-carrier protein] => Nicotinamide adenine dinucleotide + Octadecanoyl-ACP (n-C18:0ACP) in the cytosol. Enoyl-[acyl-carrier-protein] reductase (NADH) (n-C18:0) (EC 1.3.1.9), no gene assigned.
- Acyl carrier protein + ATP + Decanoate (n-C10:0) => AMP + Decanoyl-ACP (n-C10:0ACP) + Diphosphate in the cytosol. Acyl-[acyl-carrier-protein] synthetase  (n-C10:0) (EC 6.2.1.20), no gene assigned.
- Decanoyl-ACP (n-C10:0ACP) + H+ + Malonyl-[acyl-carrier protein] => 3-Oxododecanoyl-[acyl-carrier protein] + Acyl carrier protein + CO2 in the cytosol. 3-oxoacyl-[acyl-carrier-protein] synthase (n-C12:0) (EC 2.3.1.86), encoded by WP_006725265.1 or WP_006727439.1 or WP_006727521.1.
- 3-Oxododecanoyl-[acyl-carrier protein] + H+ + Nicotinamide adenine dinucleotide phosphate - reduced <=> (R)-3-Hydroxydodecanoyl-[acyl-carrier protein] + Nicotinamide adenine dinucleotide phosphate in the cytosol. 3-oxoacyl-[acyl-carrier-protein] reductase (n-C12:0) (EC 2.3.1.86), encoded by WP_006724406.1 or WP_006726400.1 or WP_006727437.1 or WP_006727832.1 or WP_006728499.1.
- (R)-3-Hydroxydodecanoyl-[acyl-carrier protein] => H2O + Trans-Dodec-2-enoyl-[acyl-carrier protein] in the cytosol. 3-hydroxyacyl-[acyl-carrier-protein] dehydratase (n-C12:0) (EC 4.2.1.59), encoded by WP_006725266.1 or WP_006726178.1 or WP_006728455.1.
- H+ + Nicotinamide adenine dinucleotide - reduced + Trans-Dodec-2-enoyl-[acyl-carrier protein] => Dodecanoyl-ACP (n-C12:0ACP) + Nicotinamide adenine dinucleotide in the cytosol. Enoyl-[acyl-carrier-protein] reductase (NADH) (n-C12:0) (EC 2.3.1.-), no gene assigned.
- Acyl carrier protein + ATP + Octanoate (n-C8:0) => AMP + Octanoyl-ACP (n-C8:0ACP) + Diphosphate in the cytosol. Acyl-[acyl-carrier-protein] synthetase  (n-C8:0) (EC 6.2.1.), no gene assigned.
- 2 D-Alanine + ATP <=> ADP + D-Alanyl-D-alanine + H+ + Phosphate in the cytosol. D-alanine-D-alanine ligase (reversible) (EC 6.3.2.4), encoded by WP_006725943.1.
- D-Alanyl-D-alanine + ATP + UDP-N-acetylmuramoyl-L-alanyl-D-gamma-glutamyl-meso-2,6-diaminopimelate => ADP + H+ + Phosphate + UDP-N-acetylmuramoyl-L-alanyl-D-glutamyl-meso-2,6-diaminopimeloyl-D-alanyl-D-alanine in the cytosol. UDP-N-acetylmuramoyl-L-alanyl-D-glutamyl-meso-2,6-diaminopimeloyl-D-alanyl-D-alanine synthetase (EC 6.3.2.10), encoded by WP_006725935.1.
- Undecaprenyl phosphate + UDP-N-acetylmuramoyl-L-alanyl-D-glutamyl-meso-2,6-diaminopimeloyl-D-alanyl-D-alanine => Undecaprenyl-diphospho-N-acetylmuramoyl-L-alanyl-D-glutamyl-meso-2,6-diaminopimeloyl-D-alanyl-D-alanine + UMP in the cytosol. Phospho-N-acetylmuramoyl-pentapeptide-transferase (meso-2,6-diaminopimelate) (EC 2.7.8.13), encoded by WP_006725936.1.
- UDP-N-acetyl-D-glucosamine + Undecaprenyl-diphospho-N-acetylmuramoyl-L-alanyl-D-glutamyl-meso-2,6-diaminopimeloyl-D-alanyl-D-alanine => H+ + Undecaprenyl-diphospho-N-acetylmuramoyl-(N-acetylglucosamine)-L-ala-D-glu-meso-2,6-diaminopimeloyl-D-ala-D-ala + UDP in the cytosol. UDP-N-acetylglucosamine-N-acetylmuramyl-(pentapeptide)pyrophosphoryl-undecaprenol N-acetylglucosamine transferase (EC 2.4.1.227), encoded by WP_006725939.1.
- Ethanolamine => Acetaldehyde + Ammonium in the cytosol. Ethanolamine ammonia-lyase (EC 4.3.1.7), no gene assigned.
- ATP [cytosol] + Coenzyme A [cytosol] + Decanoate (n-C10:0) [periplasm] + H+ [periplasm] => AMP [cytosol] + Decanoyl-CoA (n-C10:0CoA) [cytosol] + H+ [cytosol] + Diphosphate [cytosol]. Fatty-acid-CoA ligase (decanoate transport via vectoral Co-A coupling), encoded by WP_006725777.1 or WP_006727972.1 or WP_006728755.1.
- Decanoyl-CoA (n-C10:0CoA) + H2O => Coenzyme A + Decanoate (n-C10:0) + H+ in the cytosol. Fatty-acid-CoA thioesterase (decanoate) (EC 3.1.2.2), encoded by WP_006724297.1.
- ATP [cytosol] + Coenzyme A [cytosol] + Dodecanoate (n-C12:0) [periplasm] + H+ [periplasm] => AMP [cytosol] + Dodecanoyl-CoA (n-C12:0CoA) [cytosol] + H+ [cytosol] + Diphosphate [cytosol]. Fatty-acid-CoA ligase (dodecanoate transport via vectoral Co-A coupling), encoded by WP_006725777.1 or WP_006727972.1 or WP_006728755.1.
- Dodecanoyl-CoA (n-C12:0CoA) + H2O => Coenzyme A + Dodecanoate (n-C12:0) + H+ in the cytosol. Fatty-acid-CoA thioesterase (dodecanoate) (EC 3.1.2.2), encoded by WP_006724297.1.
- ATP [cytosol] + Coenzyme A [cytosol] + H+ [periplasm] + Tetradecanoate (n-C14:0) [periplasm] => AMP [cytosol] + H+ [cytosol] + Diphosphate [cytosol] + Tetradecanoyl-CoA (n-C14:0CoA) [cytosol]. Fatty-acid-CoA ligase (tetradecanoate transport via vectoral Co-A coupling), encoded by WP_006725777.1 or WP_006727972.1 or WP_006728755.1.
- H2O + Tetradecanoyl-CoA (n-C14:0CoA) => Coenzyme A + H+ + Tetradecanoate (n-C14:0) in the cytosol. Fatty-acid-CoA thioesterase (tetradecanoate) (EC 3.1.2.2), encoded by WP_006724297.1 or WP_006726319.1.
- ATP [cytosol] + Coenzyme A [cytosol] + H+ [periplasm] + Tetradecenoate (n-C14:1) [periplasm] => AMP [cytosol] + H+ [cytosol] + Diphosphate [cytosol] + Tetradecenoyl-CoA (n-C14:1CoA) [cytosol]. Fatty-acid-CoA ligase (tetradecenoate transport via vectoral Co-A coupling), encoded by WP_006727972.1.
- H2O + Tetradecenoyl-CoA (n-C14:1CoA) => Coenzyme A + H+ + Tetradecenoate (n-C14:1) in the cytosol. Fatty-acid-CoA thioesterase (tetradecenoate), encoded by WP_006724297.1.
- ATP [cytosol] + Coenzyme A [cytosol] + H+ [periplasm] + Hexadecanoate (n-C16:0) [periplasm] => AMP [cytosol] + H+ [cytosol] + Palmitoyl-CoA (n-C16:0CoA) [cytosol] + Diphosphate [cytosol]. Fatty-acid-CoA ligase (hexadecanoate transport via vectoral Co-A coupling), encoded by WP_006725777.1 or WP_006727972.1 or WP_006728755.1.
- H2O + Palmitoyl-CoA (n-C16:0CoA) => Coenzyme A + H+ + Hexadecanoate (n-C16:0) in the cytosol. Fatty-acid-CoA thioesterase (hexadecanoate) (EC 3.1.2.22), encoded by WP_006724297.1 or WP_006726319.1.
- ATP [cytosol] + Coenzyme A [cytosol] + H+ [periplasm] + Hexadecenoate (n-C16:1) [periplasm] => AMP [cytosol] + H+ [cytosol] + Hexadecenoyl-CoA (n-C16:1CoA) [cytosol] + Diphosphate [cytosol]. Fatty-acid-CoA ligase (hexadecenoate transport via vectoral Co-A coupling), encoded by WP_006727972.1.
- H2O + Hexadecenoyl-CoA (n-C16:1CoA) => Coenzyme A + H+ + Hexadecenoate (n-C16:1) in the cytosol. Fatty-acid-CoA thioesterase (hexadecenoate), encoded by WP_006724297.1 or WP_006726319.1.
- ATP [cytosol] + Coenzyme A [cytosol] + H+ [periplasm] + Octadecanoate (n-C18:0) [periplasm] => AMP [cytosol] + H+ [cytosol] + Diphosphate [cytosol] + Stearoyl-CoA (n-C18:0CoA) [cytosol]. Fatty-acid-CoA ligase (octadecanoate transport via vectoral Co-A coupling), encoded by WP_006727972.1.
- H2O + Stearoyl-CoA (n-C18:0CoA) => Coenzyme A + H+ + Octadecanoate (n-C18:0) in the cytosol. Fatty-acid-CoA thioesterase (octadecanoate) (EC 3.1.2.2), encoded by WP_006724297.1.
- ATP [cytosol] + Coenzyme A [cytosol] + H+ [periplasm] + Octadecenoate (n-C18:1) [periplasm] => AMP [cytosol] + H+ [cytosol] + Octadecenoyl-CoA (n-C18:1CoA) [cytosol] + Diphosphate [cytosol]. Fatty-acid-CoA ligase (octadecenoate transport via vectoral Co-A coupling), encoded by WP_006727972.1.
- H2O + Octadecenoyl-CoA (n-C18:1CoA) => Coenzyme A + H+ + Octadecenoate (n-C18:1) in the cytosol. Fatty-acid-CoA thioesterase (octadecenoate), encoded by WP_006724297.1.
- ATP [cytosol] + Coenzyme A [cytosol] + H+ [periplasm] + Hexanoate (n-C6:0) [periplasm] => AMP [cytosol] + H+ [cytosol] + Hexanoyl-CoA (n-C6:0CoA) [cytosol] + Diphosphate [cytosol]. Fatty-acid-CoA ligase (hexanoate transport via vectoral Co-A coupling), encoded by WP_006725777.1 or WP_006727972.1 or WP_006728755.1.
- H2O + Hexanoyl-CoA (n-C6:0CoA) => Coenzyme A + H+ + Hexanoate (n-C6:0) in the cytosol. Fatty-acid-CoA thioesterase (hexanoate), encoded by WP_006724297.1.
- ATP [cytosol] + Coenzyme A [cytosol] + H+ [periplasm] + Octanoate (n-C8:0) [periplasm] => AMP [cytosol] + H+ [cytosol] + Octanoyl-CoA (n-C8:0CoA) [cytosol] + Diphosphate [cytosol]. Fatty-acid-CoA ligase (octanoate transport via vectoral Co-A coupling), encoded by WP_006725777.1 or WP_006727972.1 or WP_006728755.1.
- H2O + Octanoyl-CoA (n-C8:0CoA) => Coenzyme A + H+ + Octanoate (n-C8:0) in the cytosol. Fatty-acid-CoA thioesterase (octanoate), encoded by WP_006724297.1.
- Acetyl-CoA + D-Glucosamine 1-phosphate => N-Acetyl-D-glucosamine 1-phosphate + Coenzyme A + H+ in the cytosol. Glucosamine-1-phosphate N-acetyltransferase (EC 2.3.1.157), encoded by WP_006727731.1.
- N-Acetyl-D-glucosamine 1-phosphate + H+ + UTP => Diphosphate + UDP-N-acetyl-D-glucosamine in the cytosol. UDP-N-acetylglucosamine diphosphorylase (EC 2.7.7.23), encoded by WP_006727731.1.
- Phosphoenolpyruvate + UDP-N-acetyl-D-glucosamine => Phosphate + UDP-N-acetyl-3-O-(1-carboxyvinyl)-D-glucosamine in the cytosol. UDP-N-acetylglucosamine 1-carboxyvinyltransferase (EC 2.5.1.7), encoded by WP_006727912.1.
- H+ + Nicotinamide adenine dinucleotide phosphate - reduced + UDP-N-acetyl-3-O-(1-carboxyvinyl)-D-glucosamine => Nicotinamide adenine dinucleotide phosphate + UDP-N-acetylmuramate in the cytosol. UDP-N-acetylenolpyruvoylglucosamine reductase (EC 1.3.1.98), encoded by WP_006725941.1.
- L-Alanine + ATP + UDP-N-acetylmuramate => ADP + H+ + Phosphate + UDP-N-acetylmuramoyl-L-alanine in the cytosol. UDP-N-acetylmuramoyl-L-alanine synthetase (EC 6.3.2.8), encoded by WP_006725940.1.
- ATP + D-Glutamate + UDP-N-acetylmuramoyl-L-alanine => ADP + H+ + Phosphate + UDP-N-acetylmuramoyl-L-alanyl-D-glutamate in the cytosol. UDP-N-acetylmuramoyl-L-alanyl-D-glutamate synthetase (EC 6.3.2.9), encoded by WP_006725937.1.
- Meso-2,6-Diaminoheptanedioate + ATP + UDP-N-acetylmuramoyl-L-alanyl-D-glutamate => ADP + H+ + Phosphate + UDP-N-acetylmuramoyl-L-alanyl-D-gamma-glutamyl-meso-2,6-diaminopimelate in the cytosol. UDP-N-acetylmuramoyl-L-alanyl-D-glutamyl-meso-2,6-diaminopimelate synthetase (EC 6.3.2.13), encoded by WP_006725934.1.
- D-Glucose 1-phosphate + H+ + UTP => Diphosphate + UDPglucose in the cytosol. UTP-glucose-1-phosphate uridylyltransferase (irreversible) (EC 2.7.7.9), encoded by WP_006726902.1.
- H2O + 2 Nicotinamide adenine dinucleotide + UDPglucose => 3 H+ + 2 Nicotinamide adenine dinucleotide - reduced + UDP-D-glucuronate in the cytosol. UDPglucose 6-dehydrogenase (EC 1.1.1.22), encoded by WP_006727564.1.
- D-Fructose 6-phosphate + L-Glutamine => D-Glucosamine 6-phosphate + L-Glutamate in the cytosol. Glutamine-fructose-6-phosphate transaminase (EC 2.6.1.16), encoded by WP_006724767.1 or WP_006724865.1 or WP_006724990.1 or WP_006727730.1 or WP_006728317.1.
- D-Glucosamine 1-phosphate <=> D-Glucosamine 6-phosphate in the cytosol. Phosphoglucosamine mutase (EC 5.4.2.10), encoded by WP_006726835.1.
- D-Glutamate <=> L-Glutamate in the cytosol. Glutamate racemase (EC 5.1.1.3), encoded by WP_006726117.1.
- H2O + Two disacharide linked murein units, pentapeptide crosslinked tetrapeptide (A2pm->D-ala) (middle of chain) => D-Alanine + Two disacharide linked murein units, tetrapeptide corsslinked tetrapeptide (A2pm->D-ala) (middle of chain) in the extracellular space. Murein D,D-carboxypeptidase (murein5px4p) (periplasm) (EC 3.4.16.4), encoded by WP_040300879.1.
- H2O + Three disacharide linked murein units (pentapeptide crosslinked tetrapeptide (A2pm->D-ala) tetrapeptide corsslinked tetrapeptide (A2pm->D-ala)) (middle of chain) => D-Alanine + Three disacharide linked murein units (tetrapeptide crosslinked tetrapeptide (A2pm->D-ala) & tetrapeptide corsslinked tetrapeptide (A2pm->D-ala)) (middle of chain) in the extracellular space. Murein D,D-carboxypeptidase (murein5px4px4p) (periplasm) (EC 3.4.16.4), encoded by WP_040300879.1.
- H2O + Two linked disacharide pentapeptide murein units (uncrosslinked, middle of chain) => D-Alanine + Two linked disacharide pentapeptide and tetrapeptide murein units (uncrosslinked, middle of chain) in the extracellular space. Murein D,D-carboxypeptidase (murein5p5p) (periplasm) (EC 3.4.16.4), encoded by WP_040300879.1.
- H2O + Two linked disacharide pentapeptide and tetrapeptide murein units (uncrosslinked, middle of chain) => D-Alanine + Two linked disacharide tetrapeptide murein units (uncrosslinked, middle of chain) in the extracellular space. Murein D,D-carboxypeptidase (murein5p4p) (periplasm) (EC 3.4.16.4), encoded by WP_040300879.1.
- H2O + Two linked disacharide pentapeptide and tripeptide murein units (uncrosslinked, middle of chain) => D-Alanine + Two linked disacharide tetrapeptide and tripeptide murein units (uncrosslinked, middle of chain) in the extracellular space. Murein D,D-carboxypeptidase (murein5p3p) (periplasm) (EC 3.4.16.4), encoded by WP_040300879.1.
- H2O + 1D-myo-Inositol 1-phosphate => Myo-Inositol + Phosphate in the cytosol. Myo-inositol 1-phosphatase (EC 3.1.3.25), encoded by WP_006724578.1 or WP_006726863.1 or WP_006727811.1.
- H2O + Undecaprenyl diphosphate => H+ + Phosphate + Undecaprenyl phosphate in the cytosol. Undecaprenyl-diphosphatase, encoded by WP_006725019.1.
- Undecaprenyl phosphate + Uridine 5''-diphospho-{beta}-4-deoxy-4-amino-L-arabinose => Undecaprenyl phosphate-4-amino-4-deoxy-L-arabinose + UDP in the cytosol. Undecaprenyl phosphate 4-amino-4-deoxy L-arabinose synthase, no gene assigned.
- GDP-D-mannose + H2O => GMP + 2 H+ + D-Mannose 1-phosphate in the cytosol. GDP-mannose phyrophosphatase (EC 3.6.1.21), encoded by WP_006727473.1.
- GDP + H+ + D-Mannose 1-phosphate => GDP-D-mannose + Phosphate in the cytosol. Mannose-1-phosphate guanylyltransferase (GDP) (EC 2.7.7.22), encoded by WP_006726920.1.

Subsystem: Cell Envelope Biosynthesis